A KEGG organism pathway
Organism: Molothrus aeneus (bronzed cowbird) (Eukaryotes > Animals > Birds > Passeriformes)
The steps and any description are KEGG's general ones. This genome's genes are matched to them by orthology.
Only part of this genome's gene assignments is listed here.

Reactions
Nicotinate D-ribonucleotide <=> Deamino-NAD+. ATP + Nicotinate D-ribonucleotide <=> Diphosphate + Deamino-NAD+ (R03005, EC 2.7.7.1, 2.7.7.18). Catalysed by nicotinamide mononucleotide adenylyltransferase: NMNAT2 (136559927), NMNAT3 (136560723), NMNAT1 (136565523).
Deamino-NAD+ => NAD+. ATP + Deamino-NAD+ + L-Glutamine + H2O <=> AMP + Diphosphate + NAD+ + L-Glutamate (R00257, EC 6.3.5.1). Catalysed by NAD+ synthase (glutamine-hydrolysing): NADSYN1 (136557795).
Nicotinate D-ribonucleotide <=> Nicotinate. Nicotinate D-ribonucleotide + Diphosphate + ADP + Orthophosphate <=> Nicotinate + 5-Phospho-alpha-D-ribose 1-diphosphate + ATP + H2O + H+ (R01724, EC 6.3.4.21). Catalysed by nicotinate phosphoribosyltransferase: NAPRT (136555734).
Nicotinate D-ribonucleotide => Nicotinate D-ribonucleoside. Nicotinate D-ribonucleotide + H2O <=> Nicotinate D-ribonucleoside + Orthophosphate (R03346, EC 3.1.3.5). Catalysed by 5'-nucleotidase: NT5C1B (136554859), 136557614, NT5C2 (136559205), NT5M (136563624), NT5C1A (136565897), NT5C (136566495), 136567630.
Nicotinate D-ribonucleoside => Nicotinate D-ribonucleotide. Nicotinate D-ribonucleotide + ADP <=> Nicotinate D-ribonucleoside + ATP (R03347, EC 2.7.1.173). Catalysed by nicotinamide/nicotinate riboside kinase: 136562372, NMRK2 (136566929), NMRK1 (136568709).
Deamino-NAD+ => Nicotinate D-ribonucleotide. Deamino-NAD+ + H2O <=> AMP + Nicotinate D-ribonucleotide (R03004, EC 3.6.1.22, 3.6.1.9). Catalysed by ectonucleotide pyrophosphatase/phosphodiesterase family member 1/3: ENPP3 (136554761), ENPP1 (136554762); NAD+ diphosphatase: NUDT13 (136559247), NUDT12 (136569058).
NAD+ => Nicotinamide. NAD+ + H2O <=> Nicotinamide + ADP-ribose (R00102, EC 3.2.2.6). Catalysed by ADP-ribosyl cyclase 2: 136555688.
1-Methylnicotinamide => N1-Methyl-4-pyridone-5-carboxamide. 1-Methylnicotinamide + Oxygen + H2O <=> N1-Methyl-4-pyridone-5-carboxamide + Hydrogen peroxide + H+ (R04085, EC 1.2.3.1). Catalysed by aldehyde oxidase: AOX1 (136558715).
1-Methylnicotinamide => N1-Methyl-2-pyridone-5-carboxamide. 1-Methylnicotinamide + Oxygen + H2O <=> N1-Methyl-2-pyridone-5-carboxamide + Hydrogen peroxide + H+ (R08408, EC 1.2.3.1). Catalysed by aldehyde oxidase: AOX1.
NAD+ => Nicotinamide D-ribonucleotide. NAD+ + H2O <=> AMP + Nicotinamide D-ribonucleotide (R00103, EC 3.6.1.22, 3.6.1.9). Catalysed by ectonucleotide pyrophosphatase/phosphodiesterase family member 1/3: ENPP3, ENPP1; NAD+ diphosphatase: NUDT13, NUDT12.
Nicotinamide D-ribonucleotide <=> NAD+. ATP + Nicotinamide D-ribonucleotide <=> Diphosphate + NAD+ (R00137, EC 2.7.7.1, 2.7.7.18). Catalysed by nicotinamide mononucleotide adenylyltransferase: NMNAT2, NMNAT3, NMNAT1.
NAD+ => NADP+. ATP + NAD+ <=> ADP + NADP+ (R00104, EC 2.7.1.23). Catalysed by NAD+ kinase: NADK (136565495), NADK2 (136568660).
NADP+ => Nicotinamide. NADP+ + Nicotinate <=> Nicotinamide + Nicotinic acid adenine dinucleotide phosphate (R00119, EC 2.4.99.20). Catalysed by ADP-ribosyl cyclase 2: 136555688.
NAD+ => Nicotinamide. NAD+ + Histone N6-acetyl-L-lysine + H2O <=> Nicotinamide + Histone-L-lysine + O-Acetyl-ADP-ribose + H+ (R10633, EC 2.3.1.286). Catalysed by NAD-dependent protein deacetylase sirtuin 3: SIRT3 (136558382); NAD-dependent protein deacetylase sirtuin 5: SIRT5 (136561698).
NAD+ => Nicotinamide. NAD+ + Protein N6-acetyl-L-lysine + H2O <=> Nicotinamide + Protein lysine + O-Acetyl-ADP-ribose + H+ (R10634, EC 2.3.1.286). Catalysed by NAD-dependent protein deacetylase sirtuin 3: SIRT3; NAD-dependent protein deacetylase sirtuin 5: SIRT5.
NAD+ <=> NADP+. NADPH + NAD+ + H+ <=> NADP+ + NADH + H+ (R13176, EC 7.1.1.1). Catalysed by proton-translocating NAD(P)+ transhydrogenase: NNT (136568679).
Nicotinamide D-ribonucleotide <=> Nicotinamide. Nicotinamide D-ribonucleotide + Diphosphate <=> Nicotinamide + 5-Phospho-alpha-D-ribose 1-diphosphate (R01271, EC 2.4.2.12). Catalysed by nicotinamide phosphoribosyltransferase: NAMPT (136557200).
Nicotinamide D-ribonucleotide => Nicotinamide-beta-riboside. Nicotinamide D-ribonucleotide + H2O <=> Nicotinamide-beta-riboside + Orthophosphate (R02323, EC 3.1.3.5). Catalysed by 5'-nucleotidase: NT5C1B, 136557614, NT5C2, NT5M, NT5C1A, NT5C, 136567630.
Nicotinamide-beta-riboside => Nicotinamide D-ribonucleotide. ATP + Nicotinamide-beta-riboside <=> ADP + Nicotinamide D-ribonucleotide (R02324, EC 2.7.1.22). Catalysed by nicotinamide/nicotinate riboside kinase: 136562372, NMRK2, NMRK1.

This pathway is Nicotinate and nicotinamide metabolism - Molothrus aeneus (bronzed cowbird).
KEGG pathway maen00760
Class: Metabolism > Metabolism of cofactors and vitamins
